EMBL GEMs Pantoea alhagi LTYR 11Z: Central Metabolism
Organism: Pantoea alhagi LTYR 11Z
3 reactions and 4 genes.
The model file names no subsystems; reactions are grouped by the subsystem or pathway that their identifiers have in BiGG, VMH, KEGG or MetaCyc, so a group may be only a fragment of its pathway.

reaction | equation | compartment | EC | gene rule | PMID
G3PD: Glycerol-3-phosphate dehydrogenase (FAD) | FAD + Glycerol 3-phosphate → Dihydroxyacetone phosphate + FADH2 | cytosol | 1.1.99.5 | WP_085068136.1 | -
GHBDHy: Gamma-hydroxybutyrate dehydrogenase (NADPH) | H+ + NADPH + Succinic semialdehyde ⇌ Gamma-hydroxybutyrate + NADP+ | cytosol | 1.1.1.-, 1.1.1. | WP_085071710.1 | -
INS2D: Inositol 2-dehydrogenase | Myo-Inositol + NAD+ → H+ + NADH + 2-Inosose | cytosol | 1.1.1.18 | WP_085068696.1 or WP_085072129.1 | -

Genes: WP_085068136.1, WP_085071710.1, WP_085068696.1, WP_085072129.1